Alanine and Aspartate Metabolism in Thermosyntropha lipolytica DSM 11003
Subsystem of EMBL GEMs Thermosyntropha lipolytica DSM 11003, a genome-scale metabolic model of Thermosyntropha lipolytica DSM 11003. It holds 3 reactions and 3 genes.
The model file names no subsystems; reactions are grouped by the subsystem or pathway that their identifiers have in BiGG, VMH, KEGG or MetaCyc, so a group may be only a fragment of its pathway.

- L-Alanine <=> D-Alanine in the cytosol. Alanine racemase (EC 5.1.1.1), encoded by WP_073088854.1.
- L-Aspartate + H2O + O2 => Hydrogen peroxide + Ammonium + Oxaloacetate in the cytosol. L-aspartate oxidase (EC 1.4.3.2), encoded by WP_084728258.1.
- L-Alanine + Oxaloacetate <=> L-Aspartate + Pyruvate in the cytosol. E L-alanine-alpha-keto acid aminotransferase (EC 2.6.1.12), encoded by WP_073093313.1.